# Cellular respiration > tricarboxylic acid cycle > citrate synthase

Organism: Ananas comosus
Source: MapMan bin assignment (PLAZA 5.0)

Genes assigned to this bin (1):
- Aco015687

Identifier: 2.3.1
Parent bin: Cellular respiration > tricarboxylic acid cycle
